Type III secretion system in Magnetospira QH-2

Genome GCF_000968135.1 (Alphaproteobacteria); 6 of 37 orthologous groups present.

- FlgN, Flagellar biosynthesis/type III secretory pathway chaperone FlgN (COG3418): MGMAQ_RS10810 (WP_046021553.1, 154 aa)
- MltE, Lytic murein transglycosylase or regulatory protein (may contain LysM/invasin domain), includes type III secretion system proteins IagB/IpgF/YsaH (COG0741): MGMAQ_RS03225 (WP_046020409.1, 483 aa), MGMAQ_RS07460 (WP_046021040.1, 664 aa), MGMAQ_RS14235 (WP_148560974.1, 702 aa), MGMAQ_RS16800 (WP_158498886.1, 604 aa), MGMAQ_RS19880 (WP_052716490.1, 268 aa)
- SctL, Flagellar biosynthesis/Type III secretion system stator protein FliH/YscL/OrgB/HrpE, SctL family (COG1317): MGMAQ_RS19330 (WP_148560854.1, 288 aa)
- SctN, Flagellar biosynthesis/Type III secretion system ATPase FliI/YscN/InvC/EscN, SctN family (COG1157): MGMAQ_RS10410 (WP_046021498.1, 467 aa)
- SctQ, Flagellar biosynthesis/Type III secretion system protein FliN/YscQ/SpaO/HrcQ, SctQ family (COG1886): MGMAQ_RS05310 (WP_046020723.1, 118 aa)
- YlqH, Type III secretion system substrate exporter, FlhB-like (COG2257): MGMAQ_RS10690 (WP_046023219.1, 117 aa)
Not found in this genome: LcrH (COG6021), LcrQ (COG6030), SctA (COG6009), SctB (COG6010), SctD (COG6011), SctE (COG5613), SctF (COG6012), SctG (COG3126), SctI (COG6013), SctJ (COG4669), SctK (COG6014), SctO (COG6015), SctP (COG6016), SctR (COG4790), SctS (COG4794), SctT (COG4791), SctU (COG4792), SctV (COG4789), SctW (COG6017), SycN (COG6023), TyeA (COG6024), YopE (COG6025), YopH (COG5599), YopM (COG4886), YopP (COG6026), YopR (COG6028), YopT (COG6029), YscB (COG6020), YscE (COG6019), YscG (COG6018), YscX (COG6022)
